Amino acid metabolism > biosynthesis > glutamate family > histidine > imidazoleglycerol-phosphate dehydratase
Zea mays, MapMan bin assignment (PLAZA 5.0)

Identifier: 4.1.1.2.6
Parent bin: Amino acid metabolism > biosynthesis > glutamate family > histidine

Genes assigned to this bin (1):
- LOC100194281 (Imidazoleglycerol-phosphate dehydratase 1 chloroplastic)
